MapMan bin: Cytoskeleton organisation > microtubular network > Kinesin microtubule-based motor protein activities > motor protein (Kinesin-5)
Species: Aegilops tauschii
Database: MapMan bin assignment (PLAZA 5.0)
Identifier: 20.1.3.4
Parent bin: Cytoskeleton organisation > microtubular network > Kinesin microtubule-based motor protein activities

Genes assigned to this bin (4):
- AET4Gv20521000
- AET7Gv20676200
- AET1Gv20134600
- AET5Gv20399400
